# Plant reproduction > flowering > autonomous floral-promotion pathway > flowering time factor (LD)

Organism: Cucumis sativus
Source: MapMan bin assignment (MapMan store resource 536)

Genes assigned to this bin (1):
- csav3_7g028930

Identifier: 28.1.2.6
Parent bin: Plant reproduction > flowering > autonomous floral-promotion pathway
